A KEGG organism pathway
Organism: Rasiella rasia (Prokaryotes > Bacteria > Bacteroidota > Rasiella)
Genes are placed on KEGG's reference pathway by orthology. The organism may not use every step.
Only part of this genome's gene assignments is listed here.

[Reaction sequence 1 (genes listed for only part of it)]
Step 1: 5-Phospho-alpha-D-ribose 1-diphosphate + L-Glutamine => 5-Phosphoribosylamine. Reaction R01072.
Step 2: 5-Phosphoribosylamine => 5'-Phosphoribosylglycinamide. ATP + 5-Phosphoribosylamine + Glycine <=> ADP + Orthophosphate + 5'-Phosphoribosylglycinamide (R04144, EC 6.3.4.13). Catalysed by phosphoribosylamine---glycine ligase: purD (G5B37_10270).
Step 3: 5'-Phosphoribosylglycinamide => 5'-Phosphoribosyl-N-formylglycinamide. 10-Formyltetrahydrofolate + 5'-Phosphoribosylglycinamide <=> Tetrahydrofolate + 5'-Phosphoribosyl-N-formylglycinamide (R04325, EC 2.1.2.2). Catalysed by phosphoribosylglycinamide formyltransferase 1: purN (G5B37_09630). Alternatively: Formate + ATP + 5'-Phosphoribosylglycinamide <=> ADP + Orthophosphate + 5'-Phosphoribosyl-N-formylglycinamide (R06974, EC 6.3.1.21). Catalysed by phosphoribosylglycinamide formyltransferase 2: purT (G5B37_12960).
Step 4: 5'-Phosphoribosyl-N-formylglycinamide => 2-(Formamido)-N1-(5'-phosphoribosyl)acetamidine. ATP + 5'-Phosphoribosyl-N-formylglycinamide + L-Glutamine + H2O <=> ADP + Orthophosphate + 2-(Formamido)-N1-(5'-phosphoribosyl)acetamidine + L-Glutamate (R04463, EC 6.3.5.3). Catalysed by phosphoribosylformylglycinamidine synthase: purL (G5B37_14620).
Step 5: 2-(Formamido)-N1-(5'-phosphoribosyl)acetamidine => Aminoimidazole ribotide. Reaction R04208.
Step 6: Aminoimidazole ribotide => 5-Carboxyamino-1-(5-phospho-D-ribosyl)imidazole. ATP + Aminoimidazole ribotide + HCO3- <=> ADP + Orthophosphate + 5-Carboxyamino-1-(5-phospho-D-ribosyl)imidazole (R07404, EC 6.3.4.18). Catalysed by 5-(carboxyamino)imidazole ribonucleotide synthase: purK (G5B37_12505).
Step 7: 5-Carboxyamino-1-(5-phospho-D-ribosyl)imidazole <=> 1-(5-Phospho-D-ribosyl)-5-amino-4-imidazolecarboxylate (R07405, EC 5.4.99.18). Catalysed by 5-(carboxyamino)imidazole ribonucleotide mutase: purE (G5B37_12500).
Step 8: 1-(5-Phospho-D-ribosyl)-5-amino-4-imidazolecarboxylate <=> 1-(5'-Phosphoribosyl)-5-amino-4-(N-succinocarboxamide)-imidazole. Reaction R04591.
Step 9: 1-(5'-Phosphoribosyl)-5-amino-4-(N-succinocarboxamide)-imidazole <=> 1-(5'-Phosphoribosyl)-5-amino-4-imidazolecarboxamide. 1-(5'-Phosphoribosyl)-5-amino-4-(N-succinocarboxamide)-imidazole <=> Fumarate + 1-(5'-Phosphoribosyl)-5-amino-4-imidazolecarboxamide (R04559, EC 4.3.2.2). Catalysed by adenylosuccinate lyase: purB (G5B37_14820).
Step 10: 1-(5'-Phosphoribosyl)-5-amino-4-imidazolecarboxamide => 1-(5'-Phosphoribosyl)-5-formamido-4-imidazolecarboxamide. 10-Formyltetrahydrofolate + 1-(5'-Phosphoribosyl)-5-amino-4-imidazolecarboxamide <=> Tetrahydrofolate + 1-(5'-Phosphoribosyl)-5-formamido-4-imidazolecarboxamide (R04560, EC 2.1.2.3). Catalysed by phosphoribosylaminoimidazolecarboxamide formyltransferase / IMP cyclohydrolase: purH (G5B37_07330).
Step 11: 1-(5'-Phosphoribosyl)-5-formamido-4-imidazolecarboxamide <=> IMP. IMP + H2O <=> 1-(5'-Phosphoribosyl)-5-formamido-4-imidazolecarboxamide (R01127, EC 3.5.4.10). Catalysed by phosphoribosylaminoimidazolecarboxamide formyltransferase / IMP cyclohydrolase: purH.

[Reaction sequence 2 (genes listed for only part of it)]
Step 1: IMP => N6-(1,2-Dicarboxyethyl)-AMP. Reaction R01135.
Step 2: N6-(1,2-Dicarboxyethyl)-AMP => AMP. N6-(1,2-Dicarboxyethyl)-AMP <=> Fumarate + AMP (R01083, EC 4.3.2.2). Catalysed by adenylosuccinate lyase: purB.
Step 3: AMP <=> ADP. ATP + AMP <=> 2 ADP (R00127, EC 2.7.4.3). Catalysed by adenylate kinase: G5B37_12510.
Step 4: ADP <=> ATP. Reaction R00331.

[Reaction sequence 3 (genes listed for only part of it)]
Step 1: IMP => Xanthosine 5'-phosphate. IMP + NAD+ + H2O <=> Xanthosine 5'-phosphate + NADH + H+ (R01130, EC 1.1.1.205). Catalysed by IMP dehydrogenase: guaB (G5B37_04835).
Step 2: Xanthosine 5'-phosphate => GMP. ATP + Xanthosine 5'-phosphate + Ammonia <=> AMP + Diphosphate + GMP (R01230, EC 6.3.5.2). Catalysed by GMP synthase (glutamine-hydrolysing): guaA (G5B37_05210). Alternatively: ATP + Xanthosine 5'-phosphate + L-Glutamine + H2O <=> AMP + Diphosphate + GMP + L-Glutamate (R01231, EC 6.3.5.2). Catalysed by GMP synthase (glutamine-hydrolysing): guaA.
Step 3: GMP <=> GDP. ATP + GMP <=> ADP + GDP (R00332, EC 2.7.4.8). Catalysed by guanylate kinase: gmk (G5B37_10840).
Step 4: GDP <=> GTP. Reaction R00330.

[Further reactions]
  IMP => Inosine. IMP + H2O <=> Inosine + Orthophosphate (R01126, EC 3.1.3.5). Catalysed by 5'/3'-nucleotidase: surE (G5B37_07375).
  AMP => Adenosine. AMP + H2O <=> Adenosine + Orthophosphate (R00183, EC 3.1.3.5). Catalysed by 5'/3'-nucleotidase: surE.
  GMP => Guanosine. GMP + H2O <=> Guanosine + Orthophosphate (R01227, EC 3.1.3.5). Catalysed by 5'/3'-nucleotidase: surE.
  Deoxyadenosine => dAMP. ATP + Deoxyadenosine <=> ADP + dAMP (R02089, EC 2.7.1.76). Catalysed by deoxyadenosine/deoxycytidine kinase: G5B37_11910.
  dAMP <=> dADP. ATP + dAMP <=> ADP + dADP (R01547, EC 2.7.4.3). Catalysed by adenylate kinase: G5B37_12510.
  dAMP <=> Deoxyadenosine. dAMP + H2O <=> Deoxyadenosine + Orthophosphate (R02088, EC 3.1.3.5). Catalysed by 5'/3'-nucleotidase: surE.
  Xanthosine 5'-phosphate => Xanthosine. Xanthosine 5'-phosphate + H2O <=> Xanthosine + Orthophosphate (R02719, EC 3.1.3.5). Catalysed by 5'/3'-nucleotidase: surE.
  dGMP <=> Deoxyguanosine. dGMP + H2O <=> Deoxyguanosine + Orthophosphate (R01968, EC 3.1.3.5). Catalysed by 5'/3'-nucleotidase: surE.
  dGMP <=> dGDP. ATP + dGMP <=> ADP + dGDP (R02090, EC 2.7.4.8). Catalysed by guanylate kinase: gmk.
  N6-Succino-2-amino-2'-deoxyadenylate => dZMP. N6-Succino-2-amino-2'-deoxyadenylate <=> dZMP + Fumarate (R12851, EC 4.3.2.2). Catalysed by adenylosuccinate lyase: purB.
  dZMP => dZDP. dZMP + ATP <=> dZDP + ADP (R12852, EC 2.7.4.8). Catalysed by guanylate kinase: gmk.
  dGTP => Deoxyguanosine. dGTP + H2O <=> Deoxyguanosine + Triphosphate (R01856, EC 3.1.5.1). Catalysed by dGTPase: dgt (G5B37_08995).
  3'-AMP => Adenosine. 3'-AMP + H2O <=> Adenosine + Orthophosphate (R01562, EC 3.1.3.6). Catalysed by 5'/3'-nucleotidase: surE.
  Guanosine 3'-phosphate => Guanosine. Guanosine 3'-phosphate + H2O <=> Guanosine + Orthophosphate (R02148, EC 3.1.3.6). Catalysed by 5'/3'-nucleotidase: surE.
  Sulfate => Adenylyl sulfate. ATP + Sulfate <=> Diphosphate + Adenylyl sulfate (R00529, EC 2.7.7.4). Catalysed by sulfate adenylyltransferase subunit 2: cysD (G5B37_01340).
  Adenylyl sulfate => 3'-Phosphoadenylyl sulfate. ATP + Adenylyl sulfate <=> ADP + 3'-Phosphoadenylyl sulfate (R00509, EC 2.7.1.25). Catalysed by adenylylsulfate kinase: cysC (G5B37_01335).

The pathway described above: Purine metabolism - Rasiella rasia
KEGG pathway mgel00230
Class: Metabolism > Nucleotide metabolism

[Modules complete in this genome]
  De novo purine biosynthesis, PRPP + glutamine => IMP (M00048)
  Adenine ribonucleotide biosynthesis, IMP => ADP,ATP (M00049)
